Pathway: O-Antigen nucleotide sugar biosynthesis - Brachybacterium kimchii
KEGG pathway bki00541
Organism: Brachybacterium kimchii (Prokaryotes > Bacteria > Actinomycetota > Brachybacterium)
Projected from a reference pathway through KEGG orthologs, so not all of it need apply to this organism.
Class: Metabolism > Glycan biosynthesis and metabolism

## Reactions
* UDP-glucose => UDP-glucuronate. UDP-glucose + H2O + 2 NAD+ <=> UDP-glucuronate + 2 NADH + 2 H+ (R00286, EC 1.1.1.22). Catalysed by UDPglucose 6-dehydrogenase: M4486_11410.
* D-Glucose 1-phosphate => dTDP-glucose. dTTP + D-Glucose 1-phosphate <=> Diphosphate + dTDP-glucose (R02328, EC 2.7.7.24). Catalysed by glucose-1-phosphate thymidylyltransferase: M4486_16070.
* UDP-N-acetyl-alpha-D-glucosamine => UDP-N-acetyl-2-amino-2-deoxy-D-glucuronate. UDP-N-acetyl-alpha-D-glucosamine + 2 NAD+ + H2O <=> UDP-N-acetyl-2-amino-2-deoxy-D-glucuronate + 2 NADH + 2 H+ (R00421, EC 1.1.1.136). Catalysed by UDP-N-acetyl-D-glucosamine dehydrogenase: M4486_10535.
* UDP-2-acetamido-3-amino-2,3-dideoxy-alpha-D-glucuronate => UDP-2,3-diacetamido-2,3-dideoxy-alpha-D-glucuronate. Acetyl-CoA + UDP-2-acetamido-3-amino-2,3-dideoxy-alpha-D-glucuronate <=> CoA + UDP-2,3-diacetamido-2,3-dideoxy-alpha-D-glucuronate (R10100, EC 2.3.1.201). Catalysed by UDP-2-acetamido-3-amino-2,3-dideoxy-glucuronate N-acetyltransferase: M4486_01455.
* UDP-N-acetyl-alpha-D-glucosamine <=> UDP-N-acetyl-D-mannosamine (R00420, EC 5.1.3.14). Catalysed by UDP-N-acetylglucosamine 2-epimerase (non-hydrolysing): wecB (M4486_01505), wecB (M4486_10540).
* D-Glucose 1-phosphate <=> UDP-glucose. UTP + D-Glucose 1-phosphate <=> Diphosphate + UDP-glucose (R00289, EC 2.7.7.9). Catalysed by UTP--glucose-1-phosphate uridylyltransferase: M4486_03280.
* N-Acetyl-alpha-D-glucosamine 1-phosphate => UDP-N-acetyl-alpha-D-glucosamine. UTP + N-Acetyl-alpha-D-glucosamine 1-phosphate <=> Diphosphate + UDP-N-acetyl-alpha-D-glucosamine (R00416, EC 2.7.7.23). Catalysed by bifunctional UDP-N-acetylglucosamine pyrophosphorylase / glucosamine-1-phosphate N-acetyltransferase: glmU (M4486_07000).
